A KEGG organism pathway
Organism: Brachyspira pilosicoli WesB (Prokaryotes > Bacteria > Spirochaetota > Brachyspira)
Projected from a reference pathway through KEGG orthologs, so not all of it need apply to this organism.

Reactions
* L-Aspartate => 4-Phospho-L-aspartate. ATP + L-Aspartate <=> ADP + 4-Phospho-L-aspartate (R00480, EC 2.7.2.4). Catalysed by aspartate kinase: WESB_2267.
* Pyruvate + L-Aspartate 4-semialdehyde => (2S,4S)-4-Hydroxy-2,3,4,5-tetrahydrodipicolinate. L-Aspartate 4-semialdehyde + Pyruvate <=> (2S,4S)-4-Hydroxy-2,3,4,5-tetrahydrodipicolinate + H2O (R10147, EC 4.3.3.7). Catalysed by 4-hydroxy-tetrahydrodipicolinate synthase: dapA (WESB_1483).
* (2S,4S)-4-Hydroxy-2,3,4,5-tetrahydrodipicolinate => 2,3,4,5-Tetrahydrodipicolinate. 2,3,4,5-Tetrahydrodipicolinate + NAD+ + H2O <=> (2S,4S)-4-Hydroxy-2,3,4,5-tetrahydrodipicolinate + NADH + H+ (R04198, EC 1.17.1.8). Catalysed by 4-hydroxy-tetrahydrodipicolinate reductase: dapB (WESB_1482).
* (2S,4S)-4-Hydroxy-2,3,4,5-tetrahydrodipicolinate => 2,3,4,5-Tetrahydrodipicolinate. 2,3,4,5-Tetrahydrodipicolinate + NADP+ + H2O <=> (2S,4S)-4-Hydroxy-2,3,4,5-tetrahydrodipicolinate + NADPH + H+ (R04199, EC 1.17.1.8). Catalysed by 4-hydroxy-tetrahydrodipicolinate reductase: dapB.
* (S)-4-Hydroxymandelate => 4-Hydroxyphenylglyoxylate. (S)-4-Hydroxymandelate + Oxygen <=> 4-Hydroxyphenylglyoxylate + Hydrogen peroxide (R06633, EC 1.1.3.46). Catalysed by 4-hydroxymandelate oxidase: WESB_0467.

Other genes on the map
* asd (WESB_2594): aspartate semialdehyde dehydrogenase [K00133; EC 1.2.1.11]

Name of this pathway: Monobactam biosynthesis - Brachyspira pilosicoli WesB
KEGG pathway bpw00261
Class: Metabolism > Biosynthesis of other secondary metabolites
